Organism: Miscanthus sinensis
Source: MapMan bin assignment (PLAZA 5.0)

MRNA polyadenylation (61):
MisinT486900 Misin01G141300 Misin05G240500 Misin11G276500 Misin19G158900 Misin04G408200 Misin18G096500 Misin07G092100 Misin01G375100 Misin04G409300 Misin05G166000 Misin12G216200 Misin01G278800 Misin14G051000 Misin15G068200 Misin07G214900 Misin04G400700 Misin18G164800 Misin01G060600 Misin13G046100 Misin07G215100 Misin07G473100 Misin02G364800 Misin08G302000 Misin11G030100
Misin05G391500 Misin07G099300 Misin08G081000 Misin06G198400 Misin12G034400 Misin07G314500 Misin02G085700 Misin13G195500 Misin09G054000 Misin01G218600 Misin06G251200 Misin07G124500 Misin16G198400 Misin03G365600 Misin01G002700 Misin06G399800 Misin19G159900 Misin13G195600 Misin02G120400 Misin17G202000 Misin19G160000 Misin01G002800 Misin01G278900 Misin05G190700 Misin04G408100
Misin01G098000 Misin15G073200 Misin16G263900 Misin08G074000 Misin06G154300 Misin02G212000 MisinT052500 Misin11G180300 Misin04G127800 Misin19G095500 Misin03G121300

SnRNA maturation (8):
Misin09G056800, Misin02G385600, Misin06G383400, Misin01G002700, Misin01G002800, Misin01G394200, Misin10G044700, Misin05G092600

MapMan bin: RNA processing > RNA 3'-end processing
Identifier: 16.3
Parent bin: RNA processing
Child terms with annotated genes: RNA processing > RNA 3'-end processing > mRNA polyadenylation (61); RNA processing > RNA 3'-end processing > snRNA maturation (8)
